Path2Models BMID000000142733: Cyanoamino acid metabolism
Organism: Thielavia heterothallica (strain ATCC 42464 / BCRC 31852 / DSM 1799)
11 reactions and 14 genes.
The model assigns no subsystems; reactions are grouped by the KEGG pathway of their KEGG reaction, so a group may be only a fragment of its pathway. Arrows are two-way because the pipeline did not curate directions.

- (6R)-5,10-methylenetetrahydrofolate + H2O + glycine <=> L-serine + (6S)-5,6,7,8-tetrahydrofolate in the intracellular. 5,10-Methylenetetrahydrofolate:glycine hydroxymethyltransferase (EC 2.1.2.1), encoded by MYCTH_2067613 or MYCTH_2307642 or MYCTH_2313750. KEGG R00945.
- H2O + gamma-Glutamyl-beta-cyanoalanine <=> H(+) + 3-cyano-L-alaninate + L-glutamate in the intracellular. (5-Glutamyl)-peptide:amino-acid 5-glutamyltransferase (EC 2.3.2.2), encoded by MYCTH_2302336 or MYCTH_57572. KEGG R03970.
- H2O + gamma-glutamyl-beta-aminopropiononitrile <=> β-aminopropionitrile + L-glutamate in the intracellular. gamma-Glutamyl-beta-aminopropiononitrile amidohydrolase (EC 2.3.2.2), encoded by MYCTH_2302336 or MYCTH_57572. KEGG R03971.
- H2O + linamarin <=> beta-D-glucose + 2-hydroxy-2-methylpropanenitrile in the intracellular. RXN-5341.c (EC 3.2.1.21), encoded by MYCTH_38200 or MYCTH_58882 or MYCTH_62925 or MYCTH_66804 or MYCTH_80304. KEGG R10040.
- beta-D-glucose + (2R)-2-hydroxy-2-methylbutanenitrile <=> lotaustralin + H2O in the intracellular. RXN-9674.c (EC 3.2.1.21), encoded by MYCTH_38200 or MYCTH_58882 or MYCTH_62925 or MYCTH_66804 or MYCTH_80304. KEGG R10039.
- H2O + dhurrin <=> beta-D-glucose + (S)-4-hydroxymandelonitrile in the intracellular. RXN-9588.c (EC 3.2.1.-, 3.2.1.21), encoded by MYCTH_38200 or MYCTH_58882 or MYCTH_62925 or MYCTH_66804 or MYCTH_80304. KEGG R10035.
- H2O + (R)-amygdalin <=> (R)-prunasin + D-glucopyranose in the intracellular. amygdalin beta-glucosidase (EC 3.2.1.117, 3.2.1.21), encoded by MYCTH_38200 or MYCTH_58882 or MYCTH_62925 or MYCTH_66804 or MYCTH_80304. KEGG R02985.
- H2O + (R)-prunasin <=> mandelonitrile + D-glucopyranose in the intracellular. (R)-Prunasin beta-D-glucohydrolase (EC 3.2.1.118, 3.2.1.21), encoded by MYCTH_38200 or MYCTH_58882 or MYCTH_62925 or MYCTH_66804 or MYCTH_80304. KEGG R02558.
- formamide + H2O <=> NH4(+) + formate in the intracellular. Formamide amidohydrolase (EC 3.5.1.49), encoded by MYCTH_2129342. KEGG R00524.
- NH4(+) + L-aspartate(1-) <=> L-asparagine zwitterion + H2O in the intracellular. L-Asparagine amidohydrolase (EC 3.5.1.1, 3.5.1.38, 3.5.5.4), encoded by MYCTH_2306173 or MYCTH_2297133 or MYCTH_2302711. KEGG R00485.
- H(+) + diphosphate(3-) + AMP + L-asparagine zwitterion <=> NH4(+) + ATP + L-aspartate(1-) in the intracellular. L-aspartate:ammonia ligase (AMP-forming) (EC 6.3.1.1, 6.3.5.4), encoded by MYCTH_2297133 or MYCTH_2302711 or MYCTH_2306173. KEGG R00483.